Thiamine diphosphate biosynthesis in Succiniclasticum ruminis DSM 9236

Class: Cofactor biosynthesis. Proteins placed by automatic annotation (unreviewed entries).

Sub-pathway: thiamine phosphate from 4-amino-2-methyl-5-diphosphomethylpyrimidine and 4-methyl-5-(2-phosphoethyl)-thiazole
Step 1 of 1: thiamine phosphate synthase (EC 2.5.1.3). Genes: thiE (SAMN05216245_10974, A0A1I2BNI2)
  2-(2-carboxy-4-methylthiazol-5-yl)ethyl phosphate + 4-amino-2-methyl-5-(diphosphooxymethyl)pyrimidine + 2 H(+) = thiamine phosphate + CO2 + diphosphate [RHEA:47848]
  4-methyl-5-(2-phosphooxyethyl)-thiazole + 4-amino-2-methyl-5-(diphosphooxymethyl)pyrimidine + H(+) = thiamine phosphate + diphosphate [RHEA:22328]
  2-[(2R,5Z)-2-carboxy-4-methylthiazol-5(2H)-ylidene]ethyl phosphate + 4-amino-2-methyl-5-(diphosphooxymethyl)pyrimidine + 2 H(+) = thiamine phosphate + CO2 + diphosphate [RHEA:47844]

Not placed at a step:
Member: phosphomethylpyrimidine synthase (EC 4.1.99.17). Genes: thiC (SAMN05216245_12220, A0A1I2DPS3)
  5-amino-1-(5-phospho-beta-D-ribosyl)imidazole + S-adenosyl-L-methionine = 4-amino-2-methyl-5-(phosphooxymethyl)pyrimidine + CO + 5'-deoxyadenosine + formate + L-methionine + 3 H(+) [RHEA:24840]
